INO80
Organism: Homo sapiens

Predicted complexes listed under this subunit:
DDX24, DDX31, ACTR8, INO80 [Havugimana2012]
NFRKB, INO80C, ACTR8, INO80 [Havugimana2012]
NFRKB, INO80E, ACTR8, ACTR5, INO80 [hu.MAP2]
INO80D, NFRKB, INO80E, ACTR8, ACTR5, INO80 [hu.MAP2]
TFPT, YY1, INO80D, WBP2NL, NFRKB, INO80C, INO80E, MCRS1, INO80B, ACTR8, ACTR5, INO80 [hu.MAP]
TFPT, YY1, TBRG1, INO80D, NFRKB, INO80C, INO80E, MCRS1, INO80B, ACTR8, ACTR5, INO80 [hu.MAP3]